Organism: Homo sapiens
Evidence: text mining, prediction, high-throughput screens or automatic expansion of pathway diagrams; not curated as such by hand

Text-mined or predicted regulation:
1. ESR1 (Estrogen receptor) regulates transcription of [this gene product] [HTRIdb, PAZAR, DoRothEA confidence D; PMID 18414489]
2. Transcription factors without a cited paper, each regulates transcription of [this gene product]: ARID2, FOXJ2, IRF9, ZNF318 [ReMap, DoRothEA confidence D]; CEBPA, CTCF, E2F4, ETS1, FOXA1, MITF, SPI1 [PAZAR, DoRothEA confidence D]; GTF2B [ENCODE-proximal]

Target: MINDY1
Identifier: Q8N5J2
Protein name: Ubiquitin carboxyl-terminal hydrolase MINDY-1